Pathway: Lysosome - Montipora foliosa
KEGG pathway mfoo04142
Organism: Montipora foliosa (Eukaryotes > Animals > other Eumetazoa > Cnidarians)
Derived from the reference map by orthology, which does not show that the pathway is active here.
Only part of this genome's gene assignments is listed here.
Class: Cellular Processes > Transport and catabolism

Lysosomes are membrane-delimited organelles in animal cells serving as the cell's main digestive compartment to which all sorts of macromolecules are delivered for degradation. They contain more than 40 hydrolases in an acidic environment (pH of about 5). After synthesis in the ER, lysosomal enzymes are decorated with mannose-6-phosphate residues, which are recognized by mannose-6-phosphate receptors in the trans-Golgi network. They are packaged into clathrin-coated vesicles and are transported to late endosomes. Substances for digestion are acquired by the lysosomes via a series of processes including endocytosis, phagocytosis, and autophagy.

Genes
138007557: lipase member K-like [K01052; EC 3.1.1.13]
137993214: N-acetylglucosamine-1-phosphodiester alpha-N-acetylglucosaminidase [K01125; EC 3.1.4.45]
137996320: N-acetylgalactosamine-6-sulfatase [K01132; EC 3.1.6.4]
137972177: uncharacterized protein isoform X1 [K01135; EC 3.1.6.12]
138006533: arylsulfatase I-like [K01135; EC 3.1.6.12]
137999591: iduronate 2-sulfatase [K01136; EC 3.1.6.13]
137999805: N-acetylglucosamine-6-sulfatase [K01137; EC 3.1.6.14]
137999974: beta-mannosidase [K01192; EC 3.2.1.25]
137976350: beta-glucuronidase-like isoform X1 [K01195; EC 3.2.1.31]
137992975: lysosomal acid glucosylceramidase-like [K01201; EC 3.2.1.45]
137996406: alpha-N-acetylglucosaminidase [K01205; EC 3.2.1.50]
137969485: alpha-L-fucosidase-like [K01206; EC 3.2.1.51]
137982250: uncharacterized protein [K01206; EC 3.2.1.51]
137996869: uncharacterized protein [K01206; EC 3.2.1.51]
137971355: L-iduronidase [K01217; EC 3.2.1.76]
138006617: cathepsin C [K01275; EC 3.4.14.1]
137999801: tripeptidyl-peptidase I [K01279; EC 3.4.14.9]
137979902: uncharacterized protein [K01363; EC 3.4.22.1]
137980006: uncharacterized protein [K01363; EC 3.4.22.1]
137980020: legumain [K01369; EC 3.4.22.34]
138006407: cathepsin F [K01373; EC 3.4.22.41]
137970982: cathepsin D [K01379; EC 3.4.23.5]
137973424: N-sulfoglucosamine sulfohydrolase [K01565; EC 3.10.1.1]
138004511: V-type H+-transporting ATPase subunit H [K02144]
137983908: V-type H+-transporting ATPase subunit A [K02145; EC 7.1.2.2]
137991187: V-type H+-transporting ATPase subunit d [K02146]
138007312: V-type H+-transporting ATPase subunit B [K02147]
138001967: V-type H+-transporting ATPase subunit C [K02148]
137979763: V-type H+-transporting ATPase subunit D [K02149]
138008380: V-type H+-transporting ATPase subunit E [K02150]
137968140: V-type H+-transporting ATPase subunit F [K02151]
137993677: V-type H+-transporting ATPase subunit G [K02152]
138012974: V-type H+-transporting ATPase subunit a [K02154]
138000847: V-type H+-transporting ATPase 16kDa proteolipid subunit [K02155]
137973120: V-type H+-transporting ATPase 21kDa proteolipid subunit [K03661]
137999544: V-type H+-transporting ATPase S1 subunit [K03662]
138007562: ragulator complex protein LAMTOR3 [K04370]
137993695: clathrin light chain A [K04644]
137977736: clathrin heavy chain [K04646]
137970030: H(+)/Cl(-) exchange transporter 7-like [K05016]
137993149: ATP-binding cassette sub-family A member 2-like [K05642]
137970270: cholesterol transporter ABCA5-like isoform X1 [K05648]
137993438: ABC-type oligopeptide transporter ABCB9-like [K05656]
137996538: CD164 antigen [K06546]
137996756: insulin-like growth factor 2 receptor [K06564]
137998072: serine/threonine-protein kinase mTOR [K07203; EC 2.7.11.1]
137970084: regulatory associated protein of mTOR [K07204]
138011383: Ras-related protein Rab-7A [K07897; EC 3.6.5.2]
138011388: ADP-ribosylation factor-like protein 8 [K07955]
137979134: UDP-N-acetylglucosamine-lysosomal-enzyme [K08239; EC 2.7.8.17]
137970933: target of rapamycin complex subunit LST8 [K08266]
137997012: biogenesis of lysosome-related organelles complex 1 subunit 4 [K08366]
137985307: syntaxin 17 [K08491]
137977649: synaptosomal-associated protein 29 [K08509]
137999753: microphthalmia-associated transcription factor [K09455]
137970601: N-acetylglucosamine-1-phosphate transferase, gamma subunit [K10087]
137993323: heparan-alpha-glucosaminide N-acetyltransferase-like [K10532; EC 2.3.1.78]
137993325: heparan-alpha-glucosaminide N-acetyltransferase-like isoform X1 [K10532; EC 2.3.1.78]
137969672: telomere length regulation protein [K11137]
137969410: AP-2 complex subunit alpha [K11824]
137997554: AP-2 complex subunit mu-1 [K11826]
137985386: AP-2 complex subunit sigma-1 [K11827]
138003789: sialin-like [K12301]
138006538: ectonucleoside triphosphate diphosphohydrolase 4 [K12305; EC 3.6.1.6]
138000123: major facilitator superfamily domain-containing protein 8-like isoform X1 [K12307]
137967882: beta-galactosidase [K12309; EC 3.2.1.23]
138000029: di-N-acetylchitobiase [K12310; EC 3.2.1.-]
137967964: lysosomal alpha-mannosidase [K12311; EC 3.2.1.24]
138007762: lysosomal alpha-glucosidase [K12316; EC 3.2.1.20]
138000210: acid ceramidase [K12348; EC 3.5.1.23]
137975756: sphingomyelin phosphodiesterase [K12350; EC 3.1.4.12]
138003919: beta-hexosaminidase-like isoform X1 [K12373; EC 3.2.1.52]
138007583: saposin [K12382]
137990677: ganglioside GM2 activator [K12383]
137973144: patched domain-containing protein 3-like [K12385]
138004300: NPC intracellular cholesterol transporter 1-like isoform X1 [K12385]
137974917: lysosomal-associated transmembrane protein [K12387]
138010991: sortilin [K12388]
138000474: battenin-like [K12389]
138003650: uncharacterized protein [K12389]
138012779: uncharacterized protein [K12389]
137990070: AP-1 complex subunit gamma-1 [K12391]
137975042: AP-1 complex subunit beta-1 [K12392]
137974082: AP-1 complex subunit mu [K12393]
137983549: AP-1 complex subunit sigma 1/2 [K12394]
137974483: AP-3 complex subunit delta [K12396]
137992771: AP-3 complex subunit beta [K12397]
138007677: AP-3 complex subunit sigma [K12399]
138008186: AP-4 complex subunit epsilon-1 [K12400]
137985179: AP-4 complex subunit beta-1 [K12401]
137985352: AP-4 complex subunit mu-1 [K12402]
137978963: AP-4 complex subunit sigma-1 [K12403]
137979029: NPC intracellular cholesterol transporter 2-like [K13443]
137979142: NPC intracellular cholesterol transporter 2-like [K13443]
137981864: ecdysteroid-regulated 16 kDa protein-like [K13443]
137981865: NPC intracellular cholesterol transporter 2-like [K13443]
137981867: NPC intracellular cholesterol transporter 2-like [K13443]
138001155: NPC intracellular cholesterol transporter 2-like [K13443]
138007180: two pore calcium channel protein 2 [K14077]
137971352: uncharacterized protein [K14209]
137971353: uncharacterized protein isoform X1 [K14209]
137999727: uncharacterized protein isoform X1 [K14209]
138000055: proton-coupled amino acid transporter 1-like isoform X1 [K14209]
137974942: lysosomal acid phosphatase [K14410; EC 3.1.3.2]
137977764: solute carrier family 15 member 4-like isoform X1 [K14638]
137998992: solute carrier family 15 member 4-like [K14638]
138006404: solute carrier family 15 member 4-like [K14638]
138006753: solute carrier family 15 member 4-like [K14638]
138006765: solute carrier family 15 member 4-like [K14638]
138006773: solute carrier family 15 member 4-like [K14638]
138006779: solute carrier family 15 member 4-like isoform X1 [K14638]
138006792: solute carrier family 15 member 4-like isoform X1 [K14638]
138006809: solute carrier family 15 member 4-like [K14638]
137974326: sodium-coupled neutral amino acid transporter 9 homolog isoform X1 [K14995]
137985628: equilibrative nucleoside transporter 1-like isoform X1 [K15014]
137998980: uncharacterized protein [K15014]
137999872: uncharacterized protein [K15014]
138009508: uncharacterized protein [K15014]
137983053: Ras-related GTP-binding protein A/B [K16185]
138004174: Ras-related GTP-binding protein C/D [K16186]
138003995: biogenesis of lysosome-related organelles complex 1 subunit 2 [K16750]
138001397: vacuolar protein sorting-associated protein 26A/B [K18466]
137976494: vacuolar protein sorting-associated protein 29 [K18467]
137993449: vacuolar protein sorting-associated protein 35 [K18468]
138006233: AP-5 complex subunit beta-1 [K19022]
137972141: AP-5 complex subunit zeta-1 [K19025]
137967367: lipopolysaccharide-induced tumor necrosis factor-alpha factor homolog [K19363]
137975665: lipopolysaccharide-induced tumor necrosis factor-alpha factor homolog [K19363]
137976325: lipopolysaccharide-induced tumor necrosis factor-alpha factor [K19363]
137990842: SNARE-associated protein Snapin [K20002]
138004060: oxysterol-binding protein-related protein 1/2 [K20174]
138003748: vacuolar protein sorting-associated protein 11 [K20179]
137968303: vacuolar protein sorting-associated protein 16 [K20180]
138001323: vacuolar protein sorting-associated protein 18 [K20181]
137976158: vacuolar protein sorting-associated protein 33A [K20182]
137984680: Vam6/Vps39-like protein vacuolar protein sorting-associated protein 39 [K20183]
138012402: vacuolar protein sorting-associated protein 41 [K20184]
137968942: biogenesis of lysosome-related organelles complex 1 subunit 1 [K20185]
138007807: biogenesis of lysosome-related organelles complex 1 subunit 6 [K20188]
137995530: dysbindin [K20189]
138000723: ragulator complex protein LAMTOR1 [K20397]
137969338: ragulator complex protein LAMTOR2 [K20398]
137982602: ragulator complex protein LAMTOR4 [K20399]
137976406: DEP domain-containing mTOR-interacting protein [K20402]
138006950: TELO2-interacting protein 1 [K20403]
137992116: KxDL motif-containing protein 1 [K20818]
138007622: BLOC-1 related complex subunit 5 [K20819]
138010695: BLOC-1 related complex subunit 6 [K20820]
137993243: BLOC-1 related complex subunit 7 [K20821]
137992767: BLOC-1 related complex subunit 8 [K20822]
137967788: natural resistance-associated macrophage protein 2-like isoform X1 [K21398]
137996939: phosphatidylinositol 3,5-bisphosphate 5-phosphatase [K22913; EC 3.1.3.-]
137997905: pleckstrin homology domain-containing family M member 1-like [K23282]
137997927: pleckstrin homology domain-containing family M member 1-like [K23282]
137996624: osteopetrosis-associated transmembrane protein 1 (chloride channel 7 beta subunit) [K23863]
137992076: rabconnectin-3a [K24155]
137975610: protein rogdi [K24628]
138008221: rabconnectin-3b [K24738]
138000433: endosomal\/lysosomal proton channel TMEM175-like [K24915]
138000434: endosomal\/lysosomal proton channel TMEM175-like [K24915]
137968937: lysosomal cholesterol signaling protein-like isoform X1 [K28455]
